Organism: Lactuca sativa
Source: MapMan bin assignment (PLAZA 5.0)

Genes assigned to this bin (1):
- Lsat_1_v5_gn_9_116221

MapMan bin: Protein biosynthesis > mRNA quality control > Exon Junction complex (EJC) > peripheral components > component PININ
Identifier: 17.3.1.2.5
Parent bin: Protein biosynthesis > mRNA quality control > Exon Junction complex (EJC) > peripheral components
